A KEGG organism pathway
Organism: Desulfosarcina ovata subsp. sediminis (Prokaryotes > Bacteria > Thermodesulfobacteriota > Desulfosarcina)
The steps and any description are KEGG's general ones. This genome's genes are matched to them by orthology.

[Reaction sequence 1 (genes listed for only part of it)]
(1) Acetyl-CoA <=> Malonyl-CoA. Reaction R00742. No gene is listed for this step.
(2) Malonyl-CoA => Malonyl-[acyl-carrier protein]. Malonyl-CoA + Acyl-carrier protein <=> CoA + Malonyl-[acyl-carrier protein] (R01626, EC 2.3.1.39). Catalysed by [acyl-carrier-protein] S-malonyltransferase: fabD (DSCO28_43210).
(3) From the substrate of step 1: Acetyl-CoA => Acetyl-[acyl-carrier protein]. Reaction R01624. No gene is listed for this step.
(4) Acetyl-[acyl-carrier protein] + Malonyl-[acyl-carrier protein] => Acetoacetyl-[acp]. Acetyl-[acyl-carrier protein] + Malonyl-[acyl-carrier protein] <=> Acetoacetyl-[acp] + CO2 + Acyl-carrier protein (R04355, EC 2.3.1.179, 2.3.1.41). Catalysed by 3-oxoacyl-[acyl-carrier-protein] synthase I: DSCO28_21730; 3-oxoacyl-[acyl-carrier-protein] synthase II: fabF_1 (DSCO28_21790), DSCO28_21800, fabF-2 (DSCO28_49910), fabF_2 (DSCO28_69190).
* Alternative to steps 3-4: Acetyl-CoA + Malonyl-[acyl-carrier protein] => Acetoacetyl-[acp]. Acetyl-CoA + Malonyl-[acyl-carrier protein] <=> Acetoacetyl-[acp] + CoA + CO2 (R10707, EC 2.3.1.180). Catalysed by 3-oxoacyl-[acyl-carrier-protein] synthase III: fabH1 (DSCO28_58560).

[Further reactions]
* Acetoacetyl-[acp] <=> (3R)-3-Hydroxybutanoyl-[acyl-carrier protein]. (3R)-3-Hydroxybutanoyl-[acyl-carrier protein] + NADP+ <=> Acetoacetyl-[acp] + NADPH + H+ (R04533, EC 1.1.1.100). Catalysed by 3-oxoacyl-[acyl-carrier protein] reductase: DSCO28_15590, fabG_4 (DSCO28_16700), fabG_5 (DSCO28_21700), DSCO28_49930, fabG_7 (DSCO28_67870).
* (3R)-3-Hydroxybutanoyl-[acyl-carrier protein] <=> But-2-enoyl-[acyl-carrier protein]. (3R)-3-Hydroxybutanoyl-[acyl-carrier protein] <=> But-2-enoyl-[acyl-carrier protein] + H2O (R04428, EC 4.2.1.59). Catalysed by 3-hydroxyacyl-[acyl-carrier-protein] dehydratase: fabZ (DSCO28_19520), DSCO28_21750.
* Butyryl-[acp] + Malonyl-[acyl-carrier protein] => 3-Oxohexanoyl-[acp]. Butyryl-[acp] + Malonyl-[acyl-carrier protein] <=> 3-Oxohexanoyl-[acp] + CO2 + Acyl-carrier protein (R04952, EC 2.3.1.179, 2.3.1.41). Catalysed by 3-oxoacyl-[acyl-carrier-protein] synthase I: DSCO28_21730; 3-oxoacyl-[acyl-carrier-protein] synthase II: fabF_1, DSCO28_21800, fabF-2, fabF_2.
* 3-Oxohexanoyl-[acp] <=> (3R)-3-Hydroxyhexanoyl-[acyl-carrier protein]. (3R)-3-Hydroxyhexanoyl-[acyl-carrier protein] + NADP+ <=> 3-Oxohexanoyl-[acp] + NADPH + H+ (R04953, EC 1.1.1.100). Catalysed by 3-oxoacyl-[acyl-carrier protein] reductase: DSCO28_15590, fabG_4, fabG_5, DSCO28_49930, fabG_7.
* (3R)-3-Hydroxyhexanoyl-[acyl-carrier protein] <=> trans-Hex-2-enoyl-[acp]. (3R)-3-Hydroxyhexanoyl-[acyl-carrier protein] <=> trans-Hex-2-enoyl-[acp] + H2O (R04954, EC 4.2.1.59). Catalysed by 3-hydroxyacyl-[acyl-carrier-protein] dehydratase: fabZ, DSCO28_21750.
* Hexanoyl-[acp] + Malonyl-[acyl-carrier protein] => 3-Oxooctanoyl-[acp]. Hexanoyl-[acp] + Malonyl-[acyl-carrier protein] <=> 3-Oxooctanoyl-[acp] + CO2 + Acyl-carrier protein (R04957, EC 2.3.1.179, 2.3.1.41). Catalysed by 3-oxoacyl-[acyl-carrier-protein] synthase I: DSCO28_21730; 3-oxoacyl-[acyl-carrier-protein] synthase II: fabF_1, DSCO28_21800, fabF-2, fabF_2.
* 3-Oxooctanoyl-[acp] <=> (3R)-3-Hydroxyoctanoyl-[acyl-carrier protein]. (3R)-3-Hydroxyoctanoyl-[acyl-carrier protein] + NADP+ <=> 3-Oxooctanoyl-[acp] + NADPH + H+ (R04536, EC 1.1.1.100). Catalysed by 3-oxoacyl-[acyl-carrier protein] reductase: DSCO28_15590, fabG_4, fabG_5, DSCO28_49930, fabG_7.
* (3R)-3-Hydroxyoctanoyl-[acyl-carrier protein] <=> trans-Oct-2-enoyl-[acp]. (3R)-3-Hydroxyoctanoyl-[acyl-carrier protein] <=> trans-Oct-2-enoyl-[acp] + H2O (R04537, EC 4.2.1.59). Catalysed by 3-hydroxyacyl-[acyl-carrier-protein] dehydratase: fabZ, DSCO28_21750.
* Octanoyl-[acp] + Malonyl-[acyl-carrier protein] => 3-Oxodecanoyl-[acp]. Octanoyl-[acp] + Malonyl-[acyl-carrier protein] <=> 3-Oxodecanoyl-[acp] + CO2 + Acyl-carrier protein (R04960, EC 2.3.1.179, 2.3.1.41). Catalysed by 3-oxoacyl-[acyl-carrier-protein] synthase I: DSCO28_21730; 3-oxoacyl-[acyl-carrier-protein] synthase II: fabF_1, DSCO28_21800, fabF-2, fabF_2.
* 3-Oxodecanoyl-[acp] <=> (3R)-3-Hydroxydecanoyl-[acyl-carrier protein]. (3R)-3-Hydroxydecanoyl-[acyl-carrier protein] + NADP+ <=> 3-Oxodecanoyl-[acp] + NADPH (R04534, EC 1.1.1.100). Catalysed by 3-oxoacyl-[acyl-carrier protein] reductase: DSCO28_15590, fabG_4, fabG_5, DSCO28_49930, fabG_7.
* (3R)-3-Hydroxydecanoyl-[acyl-carrier protein] <=> trans-Dec-2-enoyl-[acp]. (3R)-3-Hydroxydecanoyl-[acyl-carrier protein] <=> trans-Dec-2-enoyl-[acp] + H2O (R04535, EC 4.2.1.59). Catalysed by 3-hydroxyacyl-[acyl-carrier-protein] dehydratase: fabZ, DSCO28_21750.
* Decanoyl-[acp] + Malonyl-[acyl-carrier protein] => 3-Oxododecanoyl-[acp]. Decanoyl-[acp] + Malonyl-[acyl-carrier protein] <=> 3-Oxododecanoyl-[acp] + CO2 + Acyl-carrier protein (R04963, EC 2.3.1.179, 2.3.1.41). Catalysed by 3-oxoacyl-[acyl-carrier-protein] synthase I: DSCO28_21730; 3-oxoacyl-[acyl-carrier-protein] synthase II: fabF_1, DSCO28_21800, fabF-2, fabF_2.
* 3-Oxododecanoyl-[acp] <=> (3R)-3-Hydroxydodecanoyl-[acyl-carrier protein]. (3R)-3-Hydroxydodecanoyl-[acyl-carrier protein] + NADP+ <=> 3-Oxododecanoyl-[acp] + NADPH + H+ (R04964, EC 1.1.1.100). Catalysed by 3-oxoacyl-[acyl-carrier protein] reductase: DSCO28_15590, fabG_4, fabG_5, DSCO28_49930, fabG_7.
* (3R)-3-Hydroxydodecanoyl-[acyl-carrier protein] <=> trans-Dodec-2-enoyl-[acp]. (3R)-3-Hydroxydodecanoyl-[acyl-carrier protein] <=> trans-Dodec-2-enoyl-[acp] + H2O (R04965, EC 4.2.1.59). Catalysed by 3-hydroxyacyl-[acyl-carrier-protein] dehydratase: fabZ, DSCO28_21750.
* Dodecanoyl-[acyl-carrier protein] + Malonyl-[acyl-carrier protein] => 3-Oxotetradecanoyl-[acp]. Dodecanoyl-[acyl-carrier protein] + Malonyl-[acyl-carrier protein] <=> 3-Oxotetradecanoyl-[acp] + CO2 + Acyl-carrier protein (R04726, EC 2.3.1.179, 2.3.1.41). Catalysed by 3-oxoacyl-[acyl-carrier-protein] synthase I: DSCO28_21730; 3-oxoacyl-[acyl-carrier-protein] synthase II: fabF_1, DSCO28_21800, fabF-2, fabF_2.
* 3-Oxotetradecanoyl-[acp] <=> (3R)-3-Hydroxytetradecanoyl-[acyl-carrier protein]. (3R)-3-Hydroxytetradecanoyl-[acyl-carrier protein] + NADP+ <=> 3-Oxotetradecanoyl-[acp] + NADPH + H+ (R04566, EC 1.1.1.100). Catalysed by 3-oxoacyl-[acyl-carrier protein] reductase: DSCO28_15590, fabG_4, fabG_5, DSCO28_49930, fabG_7.
* (3R)-3-Hydroxytetradecanoyl-[acyl-carrier protein] <=> trans-Tetradec-2-enoyl-[acp]. (3R)-3-Hydroxytetradecanoyl-[acyl-carrier protein] <=> trans-Tetradec-2-enoyl-[acp] + H2O (R04568, EC 4.2.1.59). Catalysed by 3-hydroxyacyl-[acyl-carrier-protein] dehydratase: fabZ, DSCO28_21750.
* Tetradecanoyl-[acp] + Malonyl-[acyl-carrier protein] => 3-Oxohexadecanoyl-[acp]. Tetradecanoyl-[acp] + Malonyl-[acyl-carrier protein] <=> 3-Oxohexadecanoyl-[acp] + CO2 + Acyl-carrier protein (R04968, EC 2.3.1.179, 2.3.1.41). Catalysed by 3-oxoacyl-[acyl-carrier-protein] synthase I: DSCO28_21730; 3-oxoacyl-[acyl-carrier-protein] synthase II: fabF_1, DSCO28_21800, fabF-2, fabF_2.
* 3-Oxohexadecanoyl-[acp] <=> (3R)-3-Hydroxypalmitoyl-[acyl-carrier protein]. (3R)-3-Hydroxypalmitoyl-[acyl-carrier protein] + NADP+ <=> 3-Oxohexadecanoyl-[acp] + NADPH + H+ (R04543, EC 1.1.1.100). Catalysed by 3-oxoacyl-[acyl-carrier protein] reductase: DSCO28_15590, fabG_4, fabG_5, DSCO28_49930, fabG_7.
* (3R)-3-Hydroxypalmitoyl-[acyl-carrier protein] <=> trans-Hexadec-2-enoyl-[acp]. (3R)-3-Hydroxypalmitoyl-[acyl-carrier protein] <=> trans-Hexadec-2-enoyl-[acp] + H2O (R04544, EC 4.2.1.59). Catalysed by 3-hydroxyacyl-[acyl-carrier-protein] dehydratase: fabZ, DSCO28_21750.
* Hexadecanoic acid => Palmitoyl-CoA. ATP + Hexadecanoic acid + CoA <=> AMP + Palmitoyl-CoA + Diphosphate (R01280, EC 6.2.1.3). Catalysed by long-chain-fatty-acid---CoA ligase: DSCO28_17740, DSCO28_17950, lcfB (DSCO28_19120), DSCO28_32190, DSCO28_48300, DSCO28_67700, DSCO28_67710, DSCO28_71490.
* Acyl-[acyl-carrier protein] + Malonyl-[acyl-carrier protein] => 3-Oxoacyl-[acyl-carrier protein]. Acyl-[acyl-carrier protein] + Malonyl-[acyl-carrier protein] <=> 3-Oxoacyl-[acyl-carrier protein] + CO2 + Acyl-carrier protein (R02768, EC 2.3.1.179, 2.3.1.41). Catalysed by 3-oxoacyl-[acyl-carrier-protein] synthase I: DSCO28_21730; 3-oxoacyl-[acyl-carrier-protein] synthase II: fabF_1, DSCO28_21800, fabF-2, fabF_2.
* 3-Oxoacyl-[acyl-carrier protein] <=> (3R)-3-Hydroxyacyl-[acyl-carrier protein]. (3R)-3-Hydroxyacyl-[acyl-carrier protein] + NADP+ <=> 3-Oxoacyl-[acyl-carrier protein] + NADPH + H+ (R02767, EC 1.1.1.100). Catalysed by 3-oxoacyl-[acyl-carrier protein] reductase: DSCO28_15590, fabG_4, fabG_5, DSCO28_49930, fabG_7.
* (3R)-3-Hydroxyacyl-[acyl-carrier protein] <=> trans-2,3-Dehydroacyl-[acyl-carrier protein]. (3R)-3-Hydroxyacyl-[acyl-carrier protein] <=> trans-2,3-Dehydroacyl-[acyl-carrier protein] + H2O (R10208, EC 4.2.1.59). Catalysed by 3-hydroxyacyl-[acyl-carrier-protein] dehydratase: fabZ, DSCO28_21750.
* Hexadecanoyl-[acp] + Malonyl-[acyl-carrier protein] => 3-Oxostearoyl-[acp]. Hexadecanoyl-[acp] + Malonyl-[acyl-carrier protein] <=> 3-Oxostearoyl-[acp] + Acyl-carrier protein + CO2 (R07762, EC 2.3.1.179, 2.3.1.41). Catalysed by 3-oxoacyl-[acyl-carrier-protein] synthase I: DSCO28_21730; 3-oxoacyl-[acyl-carrier-protein] synthase II: fabF_1, DSCO28_21800, fabF-2, fabF_2.
* 3-Oxostearoyl-[acp] <=> (3R)-3-Hydroxyoctadecanoyl-[acyl-carrier protein]. 3-Oxostearoyl-[acp] + NADPH + H+ <=> (3R)-3-Hydroxyoctadecanoyl-[acyl-carrier protein] + NADP+ (R07763, EC 1.1.1.100). Catalysed by 3-oxoacyl-[acyl-carrier protein] reductase: DSCO28_15590, fabG_4, fabG_5, DSCO28_49930, fabG_7.
* (3R)-3-Hydroxyoctadecanoyl-[acyl-carrier protein] <=> (2E)-Octadecenoyl-[acp]. (3R)-3-Hydroxyoctadecanoyl-[acyl-carrier protein] <=> (2E)-Octadecenoyl-[acp] + H2O (R07764, EC 2.3.1.-, 4.2.1.-). Catalysed by 3-hydroxyacyl-[acyl-carrier-protein] dehydratase: fabZ, DSCO28_21750.
* Long-chain fatty acid => Long-chain acyl-CoA. ATP + Long-chain fatty acid + CoA <=> AMP + Diphosphate + Long-chain acyl-CoA (R00390, EC 6.2.1.3). Catalysed by long-chain-fatty-acid---CoA ligase: DSCO28_17740, DSCO28_17950, lcfB, DSCO28_32190, DSCO28_48300, DSCO28_67700, DSCO28_67710, DSCO28_71490.

[Other genes on the map]
* DSCO28_21720: acyl carrier protein [K02078]
* DSCO28_21760: hypothetical protein [K02078]
* DSCO28_48820: acyl carrier protein [K02078]
* acpP (DSCO28_49920): acyl carrier protein [K02078]
* DSCO28_69200: hypothetical protein [K02078]

Name of this pathway: Fatty acid biosynthesis - Desulfosarcina ovata subsp. sediminis
KEGG pathway dov00061
Class: Metabolism > Lipid metabolism

[Modules complete in this genome]
* beta-Oxidation, acyl-CoA synthesis (M00086)
